One subsystem of AGORA2 Oligella urethralis DSM 7531, a genome-scale metabolic model of Oligella urethralis DSM 7531, version 2.01: 3 reactions and 2 genes.
Reactions are grouped by the subsystem they have in other AGORA2 strains.

1. Nitrogen:(NAD) oxidoreductase (N2O-forming), EC 1.7.2.4
   H+ + Nitrous oxide + NADH => H2O + Nitrogen + NAD+  (cytoplasm)
   Genes: A3GA_RS0109675

2. Nitrous-oxide:(acceptor) oxidoreductase (NO-forming), periplasmatic
   Menaquinol 8 [cytoplasm] + 2 Nitric oxide [periplasm] <=> H2O [periplasm] + Menaquinone 8 [cytoplasm] + Nitrous oxide [periplasm]

3. Reduced azurin oxygen oxidoreductase
   H2O + Nitric oxide + Oxidized azurin <=> 2 H+ + Nitrite + Reduced azurin  (cytoplasm)
   Genes: A3GA_RS0103400

Subsystem: Nitrogen metabolism